Organism: Ruminiclostridium herbifermentans. Proteins placed by automatic annotation (unreviewed entries).

Other members. Genes: efp (EHE19_011385, A0A4U7JJR0)

Pathway: polypeptide chain elongation (protein biosynthesis) in Ruminiclostridium herbifermentans.
